Organism: Malus domestica
Source: MapMan bin assignment (PLAZA 5.0)

CPN60 chaperonin heterodimer (7):
MD13G1053600, MD15G1422100, MD11G1002700, MD11G1141000, MD03G1002900, MD08G1228200, MD03G1124000

Auxiliary co-chaperone (2):
MD02G1096600, MD15G1221300

Auxiliary co-chaperone (4):
MD00G1150500 MD02G1223400 MD07G1091300 MD13G1240800

Factor (4):
MD03G1175000, MD05G1351600, MD10G1325900, MD11G1193100

Factor (2):
MD04G1228600 MD12G1245900

Factor (1):
MD07G1239200

Factor (3):
MD02G1031600, MD15G1173100, MD15G1124500

MapMan bin: Photosynthesis > calvin cycle > ribulose-1,5-bisphosphat carboxylase/oxygenase (RuBisCo) activity > RuBisCo assembly
Identifier: 1.2.1.2
Parent bin: Photosynthesis > calvin cycle > ribulose-1,5-bisphosphat carboxylase/oxygenase (RuBisCo) activity
Child terms with annotated genes: Photosynthesis > calvin cycle > ribulose-1,5-bisphosphat carboxylase/oxygenase (RuBisCo) activity > RuBisCo assembly > CPN60 chaperonin heterodimer (7); Photosynthesis > calvin cycle > ribulose-1,5-bisphosphat carboxylase/oxygenase (RuBisCo) activity > RuBisCo assembly > auxiliary co-chaperone (CPN20) (2); Photosynthesis > calvin cycle > ribulose-1,5-bisphosphat carboxylase/oxygenase (RuBisCo) activity > RuBisCo assembly > auxiliary co-chaperone (CPN10) (4); Photosynthesis > calvin cycle > ribulose-1,5-bisphosphat carboxylase/oxygenase (RuBisCo) activity > RuBisCo assembly > assembly factor (RbcX) (4); Photosynthesis > calvin cycle > ribulose-1,5-bisphosphat carboxylase/oxygenase (RuBisCo) activity > RuBisCo assembly > assembly factor (RAF1) (2); Photosynthesis > calvin cycle > ribulose-1,5-bisphosphat carboxylase/oxygenase (RuBisCo) activity > RuBisCo assembly > assembly factor (RAF2) (1); Photosynthesis > calvin cycle > ribulose-1,5-bisphosphat carboxylase/oxygenase (RuBisCo) activity > RuBisCo assembly > assembly factor (BSD2) (3)
